MapMan bin: Nutrient uptake > metal homeostasis > copper > regulation > bHLH-Ib-class iron/copper homeostasis regulator
Species: Durio zibethinus
Database: MapMan bin assignment (PLAZA 5.0)
Identifier: 25.4.3.1.3
Parent bin: Nutrient uptake > metal homeostasis > copper > regulation

Genes assigned to this bin (2):
- Duzib093G1883
- Duzib170G0503
